One subsystem of AGORA2 Tropheryma whipplei TW08 27, a genome-scale metabolic model of Tropheryma whipplei TW08 27, version 2.01: 3 reactions and 3 genes.

reaction | equation | compartment | EC | gene rule | PMID
Acetylornithine deacetylase, reversible | N(2)-acetyl-L-ornithine + H2O <-> Acetate + Ornithine | cytosol | 3.5.1.14, 3.5.1.16 | 218496.4.799.peg | -
Glycine Amidinotransferase, Cytosolic | L-arginine + Glycine <-> guanidinoacetic acid + Ornithine | cytosol | 2.1.4.1 | tal or WP_011102516.1 | -
L-Glutamate 5-Semialdehyde Dehydratase (Spontaneous) | L-Glutamate 5-semialdehyde -> 1-Pyrroline-5-carboxylate + H2O + H+ | cytosol | - | - | -

Subsystem: Urea cycle